Organism: Physcomitrium patens
Source: MapMan bin assignment (PLAZA 5.0)

Genes assigned to this bin (4):
LOC112276035, LOC112273350, LOC112275957, LOC112276489

MapMan bin: Protein biosynthesis > ribosome biogenesis > large ribosomal subunit (LSU) > LSU proteome > component RPL4
Identifier: 17.1.2.1.2
Parent bin: Protein biosynthesis > ribosome biogenesis > large ribosomal subunit (LSU) > LSU proteome
